One subsystem of Gut microbiome atlas model msp_1985, a genome-scale metabolic model of unclassified Ruminococcus (metagenomic species pangenome msp_1985): 8 reactions.
The model file names no subsystems; reactions are grouped by the subsystem or pathway that their identifiers have in BiGG, VMH, KEGG or MetaCyc, so a group may be only a fragment of its pathway.

1. Propinol adenylate:CoA ligase (AMP-forming), EC 6.2.1.1, 6.2.1.17
   CoA + Propionyladenylate -> AMP + Propionyl-CoA  (cytosol)

2. acetyl-CoA:phosphate acetyltransferase, EC 2.3.1.8
   Phosphate + H+ + Propionyl-CoA <-> CoA + Propionyl phosphate  (cytosol)

3. ATP:acetate phosphotransferase, EC 2.7.2.1, 2.7.2.15
   ADP + Propionyl phosphate -> ATP + H+ + Propionate  (cytosol)

4. 2-oxobutanoate:ferredoxin 2-oxidoreductase (CoA-propanoylating), EC 1.2.7.1, 1.2.7.2
   CoA + 2-Oxobutyrate + 2 Oxidizedferredoxin <-> CO2 + 2 H+ + Propionyl-CoA + 2 Reducedferredoxin  (cytosol)

5. 2-Hydroxybutyrate:NAD+ oxidoreductase, EC 1.1.1.27
   NADH + H+ + 2-Oxobutyrate -> NAD + 2-Hydroxybutyrate  (cytosol)

6. Glycerone-phosphate phospho-lyase, EC 4.2.3.3
   Glycerone-phosphate -> Phosphate + H+ + 2-Oxopropanal  (cytosol)

7. Propanoate:CoA ligase (AMP-forming), EC 6.2.1.1, 6.2.1.17
   PPi + Propionyladenylate -> ATP + H+ + Propionate  (cytosol)

8. Acetyl-CoA:formate C-acetyltransferase, EC 2.3.1.54
   CoA + 2-Oxobutyrate -> Formate + Propionyl-CoA  (cytosol)

Subsystem: Propanoate metabolism